D-alanine biosynthesis in Aliidiomarina halalkaliphila

Class: Amino-acid biosynthesis. Proteins placed by automatic annotation (unreviewed entries).

Sub-pathway: D-alanine from L-alanine
Step 1 of 1: alanine racemase (EC 5.1.1.1). Genes: alr (FM042_11260, A0A552WYU6)
  L-alanine = D-alanine [RHEA:20249]
